A KEGG organism pathway
Organism: Staphylococcus hsinchuensis (Prokaryotes > Bacteria > Bacilli > Staphylococcus)
Derived from the reference map by orthology, which does not show that the pathway is active here.
Only part of this genome's gene assignments is listed here.

Reaction sequence 1
(1) 5-(2-Hydroxyethyl)-4-methylthiazole => 4-Methyl-5-(2-phosphooxyethyl)thiazole. ATP + 5-(2-Hydroxyethyl)-4-methylthiazole <=> ADP + 4-Methyl-5-(2-phosphooxyethyl)thiazole (R04448, EC 2.7.1.50). Catalysed by hydroxyethylthiazole kinase: thiM (QQM35_00145).
(2) New starting compound: 4-Amino-5-hydroxymethyl-2-methylpyrimidine => 4-Amino-2-methyl-5-(phosphooxymethyl)pyrimidine. ATP + 4-Amino-5-hydroxymethyl-2-methylpyrimidine <=> ADP + 4-Amino-2-methyl-5-(phosphooxymethyl)pyrimidine (R03471, EC 2.7.1.49). Catalysed by hydroxymethylpyrimidine/phosphomethylpyrimidine kinase: thiD (QQM35_00150).
(3) 4-Amino-2-methyl-5-(phosphooxymethyl)pyrimidine => 4-Amino-5-hydroxymethyl-2-methylpyrimidine diphosphate. ATP + 4-Amino-2-methyl-5-(phosphooxymethyl)pyrimidine <=> ADP + 4-Amino-5-hydroxymethyl-2-methylpyrimidine diphosphate (R04509, EC 2.7.4.7). Catalysed by hydroxymethylpyrimidine/phosphomethylpyrimidine kinase: thiD.
(4) 4-Amino-5-hydroxymethyl-2-methylpyrimidine diphosphate + 4-Methyl-5-(2-phosphooxyethyl)thiazole => Thiamin monophosphate. 4-Amino-5-hydroxymethyl-2-methylpyrimidine diphosphate + 4-Methyl-5-(2-phosphooxyethyl)thiazole <=> Diphosphate + Thiamin monophosphate (R03223, EC 2.5.1.3). Catalysed by thiamine-phosphate pyrophosphorylase: thiE (QQM35_00140).

Reaction sequence 2 (genes listed for only part of it)
(1) Sulfur-carrier protein => Adenylyl-[sulfur-carrier protein]. Reaction R07459.
(2) Adenylyl-[sulfur-carrier protein] => Thiocarboxy-[sulfur-carrier protein]. [Enzyme]-S-sulfanylcysteine + Adenylyl-[sulfur-carrier protein] + Reduced acceptor <=> AMP + Thiocarboxy-[sulfur-carrier protein] + [Enzyme]-cysteine + Acceptor (R07461, EC 2.8.1.4). Catalysed by tRNA uracil 4-sulfurtransferase: thiI (QQM35_09710).
(3) New starting compound: Glycine => Iminoglycine. Glycine + Oxygen <=> Iminoglycine + Hydrogen peroxide (R07463, EC 1.4.3.19). Catalysed by glycine oxidase: thiO (QQM35_02620).
(4) 1-Deoxy-D-xylulose 5-phosphate + Iminoglycine + Thiocarboxy-[sulfur-carrier protein] => 2-[(2R,5Z)-2-Carboxy-4-methylthiazol-5(2H)-ylidene]ethyl phosphate. Reaction R10247.
(5) 2-[(2R,5Z)-2-Carboxy-4-methylthiazol-5(2H)-ylidene]ethyl phosphate => 2-(2-Carboxy-4-methylthiazol-5-yl)ethyl phosphate. Reaction R09977.
(6) New starting compound: Aminoimidazole ribotide => 4-Amino-2-methyl-5-(phosphooxymethyl)pyrimidine. Aminoimidazole ribotide + S-Adenosyl-L-methionine <=> 4-Amino-2-methyl-5-(phosphooxymethyl)pyrimidine + 5'-Deoxyadenosine + L-Methionine + Formate + CO (R03472, EC 4.1.99.17). Catalysed by phosphomethylpyrimidine synthase: thiC (QQM35_01915).
(7) 4-Amino-2-methyl-5-(phosphooxymethyl)pyrimidine => 4-Amino-5-hydroxymethyl-2-methylpyrimidine diphosphate. Reaction R04509 (thiD), as in step 3 of reaction sequence 1.
(8) 4-Amino-5-hydroxymethyl-2-methylpyrimidine diphosphate + 2-(2-Carboxy-4-methylthiazol-5-yl)ethyl phosphate => Thiamin monophosphate. 4-Amino-5-hydroxymethyl-2-methylpyrimidine diphosphate + 2-(2-Carboxy-4-methylthiazol-5-yl)ethyl phosphate <=> Thiamin monophosphate + Diphosphate + CO2 (R10712, EC 2.5.1.3). Catalysed by thiamine-phosphate pyrophosphorylase: thiE.
(9) Thiamin monophosphate => Thiamin diphosphate. Reaction R00617.

Further reactions
* Thiamin monophosphate => Thiamine. Thiamin monophosphate + H2O <=> Thiamine + Orthophosphate (R02135, EC 3.1.3.100). Catalysed by ribosome biogenesis GTPase / thiamine phosphate phosphatase: rsgA (QQM35_07375).
* Thiamin diphosphate => Thiamin monophosphate. Thiamin diphosphate + H2O <=> Thiamin monophosphate + Orthophosphate (R00615, EC 3.6.1.-). Catalysed by ribosome biogenesis GTPase / thiamine phosphate phosphatase: rsgA.

The pathway described above: Thiamine metabolism - Staphylococcus hsinchuensis
KEGG pathway shsi00730
Class: Metabolism > Metabolism of cofactors and vitamins

Modules complete in this genome
* Thiamine salvage pathway, HMP/HET => TMP (M00899)
